# Galactose metabolism - Spiroplasma turonicum
KEGG pathway stur00052
Organism: Spiroplasma turonicum (Prokaryotes > Bacteria > Mycoplasmatota > Spiroplasma)
The steps and any description are KEGG's general ones. This genome's genes are matched to them by orthology.
Class: Metabolism > Carbohydrate metabolism

## Reactions
* D-Tagatose 6-phosphate <=> D-Tagatose 1,6-bisphosphate. D-Tagatose 6-phosphate + ATP <=> D-Tagatose 1,6-bisphosphate + ADP (R03236, EC 2.7.1.11). Catalysed by 6-phosphofructokinase 1: pfkA (STURON_00919).
* D-Tagatose 6-phosphate <=> D-Tagatose 1,6-bisphosphate. CTP + D-Tagatose 6-phosphate <=> CDP + D-Tagatose 1,6-bisphosphate (R03237, EC 2.7.1.11). Catalysed by 6-phosphofructokinase 1: pfkA.
* D-Tagatose 6-phosphate <=> D-Tagatose 1,6-bisphosphate. UTP + D-Tagatose 6-phosphate <=> UDP + D-Tagatose 1,6-bisphosphate (R03238, EC 2.7.1.11). Catalysed by 6-phosphofructokinase 1: pfkA.
* D-Tagatose 6-phosphate <=> D-Tagatose 1,6-bisphosphate. ITP + D-Tagatose 6-phosphate <=> IDP + D-Tagatose 1,6-bisphosphate (R03239, EC 2.7.1.11). Catalysed by 6-phosphofructokinase 1: pfkA.
* alpha-D-Glucose <=> alpha-D-Glucose 6-phosphate. ATP + alpha-D-Glucose <=> ADP + alpha-D-Glucose 6-phosphate (R01786, EC 2.7.1.2). Catalysed by glucokinase: STURON_00300.
* Sucrose => D-Glucose + D-Fructose. Sucrose + H2O <=> D-Fructose + D-Glucose (R00801, EC 3.2.1.20, 3.2.1.26). Catalysed by alpha-glucosidase: STURON_00612; beta-fructofuranosidase: scrB (STURON_00450), STURON_00521, STURON_00609.
* Raffinose => Melibiose. Raffinose + H2O <=> Melibiose + D-Fructose (R02410, EC 3.2.1.26). Catalysed by beta-fructofuranosidase: scrB, STURON_00521, STURON_00609.
* Stachyose => D-Gal alpha 1->6D-Gal alpha 1->6D-Glucose. Stachyose + H2O <=> D-Gal alpha 1->6D-Gal alpha 1->6D-Glucose + D-Fructose (R03635, EC 3.2.1.26). Catalysed by beta-fructofuranosidase: scrB, STURON_00521, STURON_00609.
* D-Glucose 1-phosphate <=> alpha-D-Glucose 6-phosphate (R00959, EC 5.4.2.2). Catalysed by phosphoglucomutase: manB (STURON_00823).
